A KEGG organism pathway
Organism: Microbacterium sufflavum (Prokaryotes > Bacteria > Actinomycetota > Microbacterium)
Genes are placed on KEGG's reference pathway by orthology. The organism may not use every step.
Only part of this genome's gene assignments is listed here.

Interactions and regulation (reference wiring, genes placed by orthology)
* Key: -> activation, -| inhibition, => induced expression, =| repressed expression, --- binding, -+- dissociation, ..> indirect effect, -/- lost interaction, ... state change.
* KV394_03555 [penP]/KV394_15305 [penP] -| beta-Lactam antibiotics
* beta-Lactam antibiotics -> KV394_11040 [oppB] (indirect effect)
* KV394_11040 [oppB] -> KV394_09025 [nagZ] (indirect effect)

Genes
* KV394_09025: glycoside hydrolase family 3 protein [K01207; EC 3.2.1.52]
* KV394_11040: ABC transporter permease [K15581]
* KV394_03555: class A beta-lactamase-related serine hydrolase [K17836; EC 3.5.2.6]
* KV394_15305: class A beta-lactamase-related serine hydrolase [K17836; EC 3.5.2.6]

The pathway described above: beta-Lactam resistance - Microbacterium sufflavum
KEGG pathway msuf01501
Class: Human Diseases > Drug resistance: antimicrobial
